Purine metabolism - Diachasma alloeum
KEGG pathway dam00230
Organism: Diachasma alloeum (Eukaryotes > Animals > Insects > Hymenoptera)
The steps and any description are KEGG's general ones. This genome's genes are matched to them by orthology.
Class: Metabolism > Nucleotide metabolism

[De novo purine biosynthesis, PRPP + glutamine => IMP (module M00048, complete in this genome)]
1. 5-Phospho-alpha-D-ribose 1-diphosphate + L-Glutamine => 5-Phosphoribosylamine. 5-Phosphoribosylamine + Diphosphate + L-Glutamate <=> L-Glutamine + 5-Phospho-alpha-D-ribose 1-diphosphate + H2O (R01072, EC 2.4.2.14). Catalysed by amidophosphoribosyltransferase: 107035648.
2. 5-Phosphoribosylamine => 5'-Phosphoribosylglycinamide. ATP + 5-Phosphoribosylamine + Glycine <=> ADP + Orthophosphate + 5'-Phosphoribosylglycinamide (R04144, EC 6.3.4.13). Catalysed by phosphoribosylamine--glycine ligase / phosphoribosylglycinamide formyltransferase / phosphoribosylformylglycinamidine cyclo-ligase: Gart (107037429).
3. 5'-Phosphoribosylglycinamide => 5'-Phosphoribosyl-N-formylglycinamide. 10-Formyltetrahydrofolate + 5'-Phosphoribosylglycinamide <=> Tetrahydrofolate + 5'-Phosphoribosyl-N-formylglycinamide (R04325, EC 2.1.2.2). Catalysed by phosphoribosylamine--glycine ligase / phosphoribosylglycinamide formyltransferase / phosphoribosylformylglycinamidine cyclo-ligase: Gart.
4. 5'-Phosphoribosyl-N-formylglycinamide => 2-(Formamido)-N1-(5'-phosphoribosyl)acetamidine. ATP + 5'-Phosphoribosyl-N-formylglycinamide + L-Glutamine + H2O <=> ADP + Orthophosphate + 2-(Formamido)-N1-(5'-phosphoribosyl)acetamidine + L-Glutamate (R04463, EC 6.3.5.3). Catalysed by phosphoribosylformylglycinamidine synthase: Pfas (107042550).
5. 2-(Formamido)-N1-(5'-phosphoribosyl)acetamidine => Aminoimidazole ribotide. ATP + 2-(Formamido)-N1-(5'-phosphoribosyl)acetamidine <=> ADP + Orthophosphate + Aminoimidazole ribotide (R04208, EC 6.3.3.1). Catalysed by phosphoribosylamine--glycine ligase / phosphoribosylglycinamide formyltransferase / phosphoribosylformylglycinamidine cyclo-ligase: Gart.
6. Aminoimidazole ribotide => 5-Carboxyamino-1-(5-phospho-D-ribosyl)imidazole. Reaction R07404. No gene is listed for this step.
7. 5-Carboxyamino-1-(5-phospho-D-ribosyl)imidazole <=> 1-(5-Phospho-D-ribosyl)-5-amino-4-imidazolecarboxylate. Reaction R07405. No gene is listed for this step.
* Alternative to steps 6-7: Aminoimidazole ribotide <=> 1-(5-Phospho-D-ribosyl)-5-amino-4-imidazolecarboxylate. 1-(5-Phospho-D-ribosyl)-5-amino-4-imidazolecarboxylate <=> Aminoimidazole ribotide + CO2 (R04209, EC 4.1.1.21). Catalysed by phosphoribosylaminoimidazole carboxylase / phosphoribosylaminoimidazole-succinocarboxamide synthase: Paics (107035651).
8. 1-(5-Phospho-D-ribosyl)-5-amino-4-imidazolecarboxylate <=> 1-(5'-Phosphoribosyl)-5-amino-4-(N-succinocarboxamide)-imidazole. ATP + 1-(5-Phospho-D-ribosyl)-5-amino-4-imidazolecarboxylate + L-Aspartate <=> ADP + Orthophosphate + 1-(5'-Phosphoribosyl)-5-amino-4-(N-succinocarboxamide)-imidazole (R04591, EC 6.3.2.6). Catalysed by phosphoribosylaminoimidazole carboxylase / phosphoribosylaminoimidazole-succinocarboxamide synthase: Paics.
9. 1-(5'-Phosphoribosyl)-5-amino-4-(N-succinocarboxamide)-imidazole <=> 1-(5'-Phosphoribosyl)-5-amino-4-imidazolecarboxamide. 1-(5'-Phosphoribosyl)-5-amino-4-(N-succinocarboxamide)-imidazole <=> Fumarate + 1-(5'-Phosphoribosyl)-5-amino-4-imidazolecarboxamide (R04559, EC 4.3.2.2). Catalysed by adenylosuccinate lyase: Adsl (107044886).
10. 1-(5'-Phosphoribosyl)-5-amino-4-imidazolecarboxamide => 1-(5'-Phosphoribosyl)-5-formamido-4-imidazolecarboxamide. 10-Formyltetrahydrofolate + 1-(5'-Phosphoribosyl)-5-amino-4-imidazolecarboxamide <=> Tetrahydrofolate + 1-(5'-Phosphoribosyl)-5-formamido-4-imidazolecarboxamide (R04560, EC 2.1.2.3). Catalysed by phosphoribosylaminoimidazolecarboxamide formyltransferase / IMP cyclohydrolase: 107048809.
11. 1-(5'-Phosphoribosyl)-5-formamido-4-imidazolecarboxamide <=> IMP. IMP + H2O <=> 1-(5'-Phosphoribosyl)-5-formamido-4-imidazolecarboxamide (R01127, EC 3.5.4.10). Catalysed by phosphoribosylaminoimidazolecarboxamide formyltransferase / IMP cyclohydrolase: 107048809.

[Adenine ribonucleotide degradation, AMP => Urate (module M00958, complete in this genome)]
1. AMP => IMP. AMP + H2O <=> IMP + Ammonia (R00181, EC 3.5.4.6). Catalysed by AMP deaminase: AMPdeam (107036011).
2. IMP => Inosine. IMP + H2O <=> Inosine + Orthophosphate (R01126, EC 3.1.3.5). Catalysed by 5'-nucleotidase: Nt5b (107048784); 5'-nucleotidase: 107047704, 107039645.
3. From the substrate of step 1: AMP => Adenosine. AMP + H2O <=> Adenosine + Orthophosphate (R00183, EC 3.1.3.5). Catalysed by 5'-nucleotidase: Nt5b; 5'-nucleotidase: 107047704, 107039645.
4. Adenosine => Inosine. Adenosine + H2O <=> Inosine + Ammonia (R01560, EC 3.5.4.4). Catalysed by adenosine deaminase CECR1: 107048584, 107048585, 107048592.
5. Inosine <=> Hypoxanthine. Inosine + Orthophosphate <=> Hypoxanthine + alpha-D-Ribose 1-phosphate (R01863, EC 2.4.2.1). Catalysed by purine-nucleoside phosphorylase: 107038103.
6. Hypoxanthine => Xanthine. Hypoxanthine + NAD+ + H2O <=> Xanthine + NADH + H+ (R01768, EC 1.17.1.4). Catalysed by xanthine dehydrogenase/oxidase: 107036813, 107036814, 107045032, 107045033, 107041335. Alternatively: Hypoxanthine + Oxygen + H2O <=> Xanthine + Hydrogen peroxide (R01769, EC 1.17.3.2). Catalysed by xanthine dehydrogenase/oxidase: 107036813, 107036814, 107045032, 107045033, 107041335.
7. Xanthine => Urate. Xanthine + NAD+ + H2O <=> Urate + NADH + H+ (R02103, EC 1.17.1.4). Catalysed by xanthine dehydrogenase/oxidase: 107036813, 107036814, 107045032, 107045033, 107041335. Alternatively: Xanthine + H2O + Oxygen <=> Urate + Hydrogen peroxide (R02107, EC 1.17.3.2). Catalysed by xanthine dehydrogenase/oxidase: 107036813, 107036814, 107045032, 107045033, 107041335.

[Purine degradation, xanthine => urea (module M00546, complete in this genome)]
1. Xanthine => Urate. Reaction R02103 (107036813, 107036814, 107045032, 107045033, 107041335), as in step 7 of module M00958. Alternatively: Reaction R02107 (107036813, 107036814, 107045032, 107045033, 107041335), as in step 7 of module M00958.
2. Urate => 5-Hydroxyisourate. Urate + Oxygen + H2O <=> 5-Hydroxyisourate + Hydrogen peroxide (R02106, EC 1.7.3.3). Catalysed by urate oxidase: 107040184.
3. 5-Hydroxyisourate => 5-Hydroxy-2-oxo-4-ureido-2,5-dihydro-1H-imidazole-5-carboxylate. 5-Hydroxyisourate + H2O <=> 5-Hydroxy-2-oxo-4-ureido-2,5-dihydro-1H-imidazole-5-carboxylate (R06601, EC 3.5.2.17). Catalysed by 5-hydroxyisourate hydrolase: 107047170.
4. 5-Hydroxy-2-oxo-4-ureido-2,5-dihydro-1H-imidazole-5-carboxylate => (S)-Allantoin. 5-Hydroxy-2-oxo-4-ureido-2,5-dihydro-1H-imidazole-5-carboxylate <=> (S)-Allantoin + CO2 (R06604, EC 4.1.1.97). Catalysed by 2-oxo-4-hydroxy-4-carboxy-5-ureidoimidazoline decarboxylase: 107038672.
5. (S)-Allantoin <=> Allantoate. (S)-Allantoin + H2O <=> Allantoate (R02425, EC 3.5.2.5). Catalysed by allantoinase: 107040855.
6. Allantoate <=> Urea. Allantoate + H2O <=> (S)-Ureidoglycolate + Urea (R02422, EC 3.5.3.4). Catalysed by allantoicase: 107045510.

[Adenine ribonucleotide biosynthesis, IMP => ADP,ATP (module M00049, complete in this genome)]
1. IMP => N6-(1,2-Dicarboxyethyl)-AMP. GTP + IMP + L-Aspartate <=> GDP + Orthophosphate + N6-(1,2-Dicarboxyethyl)-AMP (R01135, EC 6.3.4.4). Catalysed by adenylosuccinate synthase: Adss (107041954).
2. N6-(1,2-Dicarboxyethyl)-AMP => AMP. N6-(1,2-Dicarboxyethyl)-AMP <=> Fumarate + AMP (R01083, EC 4.3.2.2). Catalysed by adenylosuccinate lyase: Adsl.
3. AMP <=> ADP. ATP + AMP <=> 2 ADP (R00127, EC 2.7.4.3). Catalysed by adenylate kinase: 107035541, 107043780, Ak2 (107036773), Ak1 (107038602); adenylate kinase: Ak6 (107046409). Alternatively: Nucleoside triphosphate + AMP <=> NDP + ADP (R00333, EC 2.7.4.10). Catalysed by nucleoside-triphosphate--adenylate kinase: Ak3 (107046277).
4. ADP <=> ATP. ATP + NDP <=> ADP + Nucleoside triphosphate (R00331, EC 2.7.4.6). Catalysed by nucleoside-diphosphate kinase: 107035645, nmdyn-D7 (107037298), awd (107047439).

[Guanine ribonucleotide biosynthesis, IMP => GDP,GTP (module M00050, complete in this genome)]
1. IMP => Xanthosine 5'-phosphate. IMP + NAD+ + H2O <=> Xanthosine 5'-phosphate + NADH + H+ (R01130, EC 1.1.1.205). Catalysed by IMP dehydrogenase: ras (107045783).
2. Xanthosine 5'-phosphate => GMP. ATP + Xanthosine 5'-phosphate + Ammonia <=> AMP + Diphosphate + GMP (R01230, EC 6.3.5.2). Catalysed by GMP synthase (glutamine-hydrolysing): bur (107044115). Alternatively: ATP + Xanthosine 5'-phosphate + L-Glutamine + H2O <=> AMP + Diphosphate + GMP + L-Glutamate (R01231, EC 6.3.5.2). Catalysed by GMP synthase (glutamine-hydrolysing): bur.
3. GMP <=> GDP. ATP + GMP <=> ADP + GDP (R00332, EC 2.7.4.8). Catalysed by guanylate kinase: 107048028.
4. GDP <=> GTP. ATP + GDP <=> ADP + GTP (R00330, EC 2.7.4.6). Catalysed by nucleoside-diphosphate kinase: 107035645, nmdyn-D7, awd.

[Guanine ribonucleotide degradation, GMP => Urate (module M00959, complete in this genome)]
1. GMP => Guanosine. GMP + H2O <=> Guanosine + Orthophosphate (R01227, EC 3.1.3.5). Catalysed by 5'-nucleotidase: Nt5b; 5'-nucleotidase: 107047704, 107039645.
2. Guanosine <=> Guanine. Guanosine + Orthophosphate <=> Guanine + alpha-D-Ribose 1-phosphate (R02147, EC 2.4.2.1). Catalysed by purine-nucleoside phosphorylase: 107038103.
3. Guanine => Xanthine. Guanine + H2O <=> Xanthine + Ammonia (R01676, EC 3.5.4.3). Catalysed by guanine deaminase: DhpD (107048332).
4. Xanthine => Urate. Reaction R02103 (107036813, 107036814, 107045032, 107045033, 107041335), as in step 7 of module M00958. Alternatively: Reaction R02107 (107036813, 107036814, 107045032, 107045033, 107041335), as in step 7 of module M00958.

[Deoxyribonucleotide biosynthesis, ADP/GDP/CDP/UDP => dATP/dGTP/dCTP/dUTP (module M00053, complete in this genome)]
1. ADP => dADP. dADP + Thioredoxin disulfide + H2O <=> Thioredoxin + ADP (R02017, EC 1.17.4.1). Catalysed by ribonucleoside-diphosphate reductase subunit M1: 107048023, 107048026; ribonucleoside-diphosphate reductase subunit M2: RnrS (107042826).
2. dADP <=> dATP. ATP + dADP <=> ADP + dATP (R01137, EC 2.7.4.6). Catalysed by nucleoside-diphosphate kinase: 107035645, nmdyn-D7, awd.
3. New starting compound: GDP => dGDP. dGDP + Thioredoxin disulfide + H2O <=> GDP + Thioredoxin (R02019, EC 1.17.4.1). Catalysed by ribonucleoside-diphosphate reductase subunit M1: 107048023, 107048026; ribonucleoside-diphosphate reductase subunit M2: RnrS.
4. dGDP <=> dGTP. ATP + dGDP <=> ADP + dGTP (R01857, EC 2.7.4.6). Catalysed by nucleoside-diphosphate kinase: 107035645, nmdyn-D7, awd.
5. New starting compound: CDP => dCDP. dCDP + Thioredoxin disulfide + H2O <=> Thioredoxin + CDP (R02024, EC 1.17.4.1). Catalysed by ribonucleoside-diphosphate reductase subunit M1: 107048023, 107048026; ribonucleoside-diphosphate reductase subunit M2: RnrS.
6. dCDP => dCTP. ATP + dCDP <=> ADP + dCTP (R02326, EC 2.7.4.6). Catalysed by nucleoside-diphosphate kinase: 107035645, nmdyn-D7, awd.
7. New starting compound: UDP => dUDP. dUDP + Thioredoxin disulfide + H2O <=> Thioredoxin + UDP (R02018, EC 1.17.4.1). Catalysed by ribonucleoside-diphosphate reductase subunit M1: 107048023, 107048026; ribonucleoside-diphosphate reductase subunit M2: RnrS.
8. dUDP => dUTP. ATP + dUDP <=> ADP + dUTP (R02331, EC 2.7.4.6). Catalysed by nucleoside-diphosphate kinase: 107035645, nmdyn-D7, awd.

[Further reactions]
* D-Ribose 5-phosphate => 5-Phospho-alpha-D-ribose 1-diphosphate. ATP + D-Ribose 5-phosphate <=> AMP + 5-Phospho-alpha-D-ribose 1-diphosphate (R01049, EC 2.7.6.1). Catalysed by ribose-phosphate pyrophosphokinase: Prps (107044356).
* 1-(5'-Phosphoribosyl)-5-amino-4-imidazolecarboxamide <=> 5-Amino-4-imidazolecarboxyamide. 1-(5'-Phosphoribosyl)-5-amino-4-imidazolecarboxamide + Diphosphate <=> 5-Amino-4-imidazolecarboxyamide + 5-Phospho-alpha-D-ribose 1-diphosphate (R04378, EC 2.4.2.7). Catalysed by adenine phosphoribosyltransferase: Aprt (107039673).
* Adenine <=> Deoxyadenosine. Deoxyadenosine + Orthophosphate <=> Adenine + 2-Deoxy-D-ribose 1-phosphate (R02557, EC 2.4.2.1). Catalysed by purine-nucleoside phosphorylase: 107038103.
* Deoxyadenosine => dAMP. ATP + Deoxyadenosine <=> ADP + dAMP (R02089, EC 2.7.1.145). Catalysed by deoxynucleoside kinase: dnk (107041802).
* dAMP <=> dADP. ATP + dAMP <=> ADP + dADP (R01547, EC 2.7.4.3). Catalysed by adenylate kinase: 107035541, 107043780, Ak2, Ak1; adenylate kinase: Ak6.
* dAMP <=> Deoxyadenosine. dAMP + H2O <=> Deoxyadenosine + Orthophosphate (R02088, EC 3.1.3.5, 3.1.3.89). Catalysed by 5'-nucleotidase: Nt5b; 5'-deoxynucleotidase: 107042249; 5'-nucleotidase: 107047704, 107039645.
* Deoxyadenosine => Deoxyinosine. Deoxyadenosine + H2O <=> Deoxyinosine + Ammonia (R02556, EC 3.5.4.4). Catalysed by adenosine deaminase CECR1: 107048584, 107048585, 107048592.
* Deoxyinosine <=> Hypoxanthine. Deoxyinosine + Orthophosphate <=> Hypoxanthine + 2-Deoxy-D-ribose 1-phosphate (R02748, EC 2.4.2.1). Catalysed by purine-nucleoside phosphorylase: 107038103.
* Adenine => 8-Hydroxyadenine. Adenine + NAD+ + H2O <=> 8-Hydroxyadenine + NADH + H+ (R12987, EC 1.17.1.4). Catalysed by xanthine dehydrogenase/oxidase: 107036813, 107036814, 107045032, 107045033, 107041335.
* 8-Hydroxyadenine => 2,8-Dihydroxyadenine. 8-Hydroxyadenine + NAD+ + H2O <=> 2,8-Dihydroxyadenine + NADH + H+ (R12988, EC 1.17.1.4). Catalysed by xanthine dehydrogenase/oxidase: 107036813, 107036814, 107045032, 107045033, 107041335.
* 8-Hydroxyadenine => 2,8-Dihydroxyadenine. 8-Hydroxyadenine + H2O + Oxygen <=> 2,8-Dihydroxyadenine + Hydrogen peroxide (R12990, EC 1.17.3.2). Catalysed by xanthine dehydrogenase/oxidase: 107036813, 107036814, 107045032, 107045033, 107041335.
* Adenine => 8-Hydroxyadenine. Adenine + H2O + Oxygen <=> 8-Hydroxyadenine + Hydrogen peroxide (R12989, EC 1.17.3.2). Catalysed by xanthine dehydrogenase/oxidase: 107036813, 107036814, 107045032, 107045033, 107041335.
* AMP <=> Adenine. AMP + Diphosphate <=> Adenine + 5-Phospho-alpha-D-ribose 1-diphosphate (R00190, EC 2.4.2.7). Catalysed by adenine phosphoribosyltransferase: Aprt.
* Adenosine <=> AMP. ATP + Adenosine <=> ADP + AMP (R00185, EC 2.7.1.20). Catalysed by adenosine kinase: 107043307, Adk2 (107043708).
* Adenosine <=> Adenine. Adenosine + Orthophosphate <=> Adenine + alpha-D-Ribose 1-phosphate (R01561, EC 2.4.2.1). Catalysed by purine-nucleoside phosphorylase: 107038103.
* Xanthosine 5'-phosphate => Xanthosine. Xanthosine 5'-phosphate + H2O <=> Xanthosine + Orthophosphate (R02719, EC 3.1.3.5). Catalysed by 5'-nucleotidase: Nt5b; 5'-nucleotidase: 107047704, 107039645.
* Xanthosine <=> Xanthine. Xanthosine + Orthophosphate <=> Xanthine + alpha-D-Ribose 1-phosphate (R02297, EC 2.4.2.1). Catalysed by purine-nucleoside phosphorylase: 107038103.
* P1,P4-Bis(5'-adenosyl)tetraphosphate => ATP. P1,P4-Bis(5'-adenosyl)tetraphosphate + H2O <=> ATP + AMP (R00184, EC 3.6.1.17). Catalysed by bis(5'-nucleosidyl)-tetraphosphatase: Apf (107038214).
* ATP => ADP. ATP + H2O <=> ADP + Orthophosphate (R00086, EC 3.6.1.15). Catalysed by nucleoside-triphosphatase: 107043313.
* ATP => 3',5'-Cyclic AMP. ATP <=> 3',5'-Cyclic AMP + Diphosphate (R00089, EC 4.6.1.1). Catalysed by adenylate cyclase: ACXD (107046096); adenylate cyclase 2: Adcy2 (107046806); adenylate cyclase 3: Ac3 (107048673); adenylate cyclase 5: 107035744; adenylate cyclase 8: Adcy8 (107039258); adenylate cyclase 9: Ac13E (107042438).
* 3',5'-Cyclic AMP => AMP. 3',5'-Cyclic AMP + H2O <=> AMP (R00191, EC 3.1.4.17, 3.1.4.53). Catalysed by cAMP-specific phosphodiesterase 4: dnc (107039549); dual 3',5'-cyclic-AMP and -GMP phosphodiesterase 11: 107043538; cGMP-dependent 3',5'-cyclic phosphodiesterase: 107041764; high affinity cAMP-specific and IBMX-insensitive 3',5'-cyclic phosphodiesterase 8: Pde8 (107038200).
* GMP => IMP. IMP + Ammonia + NADP+ <=> GMP + NADPH + H+ (R01134, EC 1.7.1.7). Catalysed by GMP reductase: 107048117.
* GDP => GMP. GDP + H2O <=> GMP + Orthophosphate (R00328, EC 3.6.1.6). Catalysed by ectonucleoside triphosphate diphosphohydrolase 5/6: 107036816; soluble calcium-activated nucleotidase 1: 107048721.
* dGTP => dGMP. dGTP + H2O <=> dGMP + Diphosphate (R01855, EC 3.6.1.-). Catalysed by XTP/dITP diphosphohydrolase: 107036305.
* dGMP <=> Deoxyguanosine. dGMP + H2O <=> Deoxyguanosine + Orthophosphate (R01968, EC 3.1.3.5, 3.1.3.89). Catalysed by 5'-nucleotidase: Nt5b; 5'-deoxynucleotidase: 107042249; 5'-nucleotidase: 107047704, 107039645.
* Deoxyguanosine <=> dGMP. ATP + Deoxyguanosine <=> ADP + dGMP (R01967, EC 2.7.1.145). Catalysed by deoxynucleoside kinase: dnk.
* dGMP <=> dGDP. ATP + dGMP <=> ADP + dGDP (R02090, EC 2.7.4.8). Catalysed by guanylate kinase: 107048028.
* N6-Succino-2-amino-2'-deoxyadenylate => dZMP. N6-Succino-2-amino-2'-deoxyadenylate <=> dZMP + Fumarate (R12851, EC 4.3.2.2). Catalysed by adenylosuccinate lyase: Adsl.
* dZMP => dZDP. dZMP + ATP <=> dZDP + ADP (R12852, EC 2.7.4.8). Catalysed by guanylate kinase: 107048028.
* dZDP => dZTP. dZDP + ATP <=> dZTP + ADP (R12853, EC 2.7.4.6). Catalysed by nucleoside-diphosphate kinase: 107035645, nmdyn-D7, awd.
* Deoxyguanosine <=> Guanine. Deoxyguanosine + Orthophosphate <=> Guanine + 2-Deoxy-D-ribose 1-phosphate (R01969, EC 2.4.2.1). Catalysed by purine-nucleoside phosphorylase: 107038103.
* Guanosine 3'-diphosphate 5'-triphosphate <=> Guanosine 3',5'-bis(diphosphate). Guanosine 3'-diphosphate 5'-triphosphate + H2O <=> Guanosine 3',5'-bis(diphosphate) + Orthophosphate (R03409, EC 3.6.1.11). Catalysed by exopolyphosphatase: pn (107044687).
* GTP => 3',5'-Cyclic GMP. GTP <=> 3',5'-Cyclic GMP + Diphosphate (R00434, EC 4.6.1.1, 4.6.1.2). Catalysed by adenylate cyclase: ACXD; guanylate cyclase, other: Gyc88E (107043880), 107044607, 107039270; adenylate cyclase 2: Adcy2; adenylate cyclase 3: Ac3; adenylate cyclase 5: 107035744; adenylate cyclase 8: Adcy8; adenylate cyclase 9: Ac13E; guanylate cyclase soluble subunit alpha: Gycalpha99B (107048381); guanylate cyclase soluble subunit beta: Gycbeta100B (107044983); guanylate cyclase 2F: 107040070; atrial natriuretic peptide receptor 1: 107036508, 107040001.
* 3',5'-Cyclic GMP => GMP. 3',5'-Cyclic GMP + H2O <=> GMP (R01234, EC 3.1.4.17, 3.1.4.35). Catalysed by dual 3',5'-cyclic-AMP and -GMP phosphodiesterase 11: 107043538; retinal rod rhodopsin-sensitive cGMP 3',5'-cyclic phosphodiesterase subunit delta: PrBP (107037508); high affinity cGMP-specific 3',5'-cyclic phosphodiesterase 9: Pde9 (107039539); cGMP-specific 3',5'-cyclic phosphodiesterase, invertebrate: Pde6 (107047883); cGMP-dependent 3',5'-cyclic phosphodiesterase: 107041764.
* GTP => P1,P4-Bis(5'-guanosyl) tetraphosphate. P1,P4-Bis(5'-guanosyl) tetraphosphate + H2O <=> GTP + GMP (R01232, EC 3.6.1.17). Catalysed by bis(5'-nucleosidyl)-tetraphosphatase: Apf.
* IDP <=> ITP. ATP + IDP <=> ADP + ITP (R00722, EC 2.7.4.6). Catalysed by nucleoside-diphosphate kinase: 107035645, nmdyn-D7, awd.
* ITP => IMP. ITP + H2O <=> IMP + Diphosphate (R00720, EC 3.6.1.66). Catalysed by XTP/dITP diphosphohydrolase: 107036305.
* IDP => IMP. IDP + H2O <=> IMP + Orthophosphate (R00961, EC 3.6.1.6). Catalysed by ectonucleoside triphosphate diphosphohydrolase 5/6: 107036816; soluble calcium-activated nucleotidase 1: 107048721.
* ADP-ribose => D-Ribose 5-phosphate. ADP-ribose + H2O <=> AMP + D-Ribose 5-phosphate (R01054, EC 3.6.1.13). Catalysed by ADP-ribose diphosphatase: 107037972.
* alpha-D-Ribose 1-phosphate <=> D-Ribose 5-phosphate (R01057, EC 5.4.2.2, 5.4.2.7). Catalysed by phosphoglucomutase: Pgm1 (107040989); phosphoglucomutase / phosphopentomutase: Pgm2a (107048169).
* P1,P4-Bis(5'-xanthosyl) tetraphosphate => XTP. P1,P4-Bis(5'-xanthosyl) tetraphosphate + H2O <=> XTP + Xanthosine 5'-phosphate (R02805, EC 3.6.1.17). Catalysed by bis(5'-nucleosidyl)-tetraphosphatase: Apf.
* XTP => Xanthosine 5'-phosphate. XTP + H2O <=> Xanthosine 5'-phosphate + Diphosphate (R02720, EC 3.6.1.66). Catalysed by XTP/dITP diphosphohydrolase: 107036305.
* dIDP <=> dITP. ATP + dIDP <=> ADP + dITP (R03530, EC 2.7.4.6). Catalysed by nucleoside-diphosphate kinase: 107035645, nmdyn-D7, awd.
* dITP => 2'-Deoxyinosine 5'-phosphate. dITP + H2O <=> 2'-Deoxyinosine 5'-phosphate + Diphosphate (R03531, EC 3.6.1.66). Catalysed by XTP/dITP diphosphohydrolase: 107036305.
* Sulfate => Adenylyl sulfate. ATP + Sulfate <=> Diphosphate + Adenylyl sulfate (R00529, EC 2.7.7.4). Catalysed by 3'-phosphoadenosine 5'-phosphosulfate synthase: Papss (107048156).
* Adenylyl sulfate => 3'-Phosphoadenylyl sulfate. ATP + Adenylyl sulfate <=> ADP + 3'-Phosphoadenylyl sulfate (R00509, EC 2.7.1.25). Catalysed by 3'-phosphoadenosine 5'-phosphosulfate synthase: Papss.

[Modules complete in this genome]
* De novo purine biosynthesis, PRPP + glutamine => IMP (M00048)
* Adenine ribonucleotide biosynthesis, IMP => ADP,ATP (M00049)
* Guanine ribonucleotide biosynthesis, IMP => GDP,GTP (M00050)
* Deoxyribonucleotide biosynthesis, ADP/GDP/CDP/UDP => dATP/dGTP/dCTP/dUTP (M00053)
* PRPP biosynthesis, ribose-5P => PRPP (M00005)
* Purine degradation, xanthine => urea (M00546)
* Guanine ribonucleotide degradation, GMP => Urate (M00959)
* Adenine ribonucleotide degradation, AMP => Urate (M00958)
